EMBL GEMs Bordetella petrii DSM 12804: genome-scale metabolic model of Bordetella petrii DSM 12804
Built automatically with CarveMe from the RefSeq genome (Machado et al. 2018, PMID 30192979).

The model has 1816 reactions, 1307 metabolites and 1004 genes. Metabolites by compartment: cytosol 931, periplasm 211, extracellular space 165.
The model file names no subsystems; reactions are grouped by the subsystem or pathway that their identifiers have in BiGG, VMH, KEGG or MetaCyc, so a group may be only a fragment of its pathway.

Subsystems (reactions, genes):
- Exchange and demand reactions: 168, 0
- Transport, Inner Membrane: 145, 114
- Cofactor and Prosthetic Group Biosynthesis: 144, 129
- Glycerophospholipid metabolism: 138, 21
- Cell Envelope Biosynthesis: 107, 45
- Alternate Carbon Metabolism: 90, 91
- Nucleotide Salvage Pathway: 84, 46
- Transport, Outer Membrane Porin: 78, 3
- Transport: 63, 67
- Membrane Lipid Metabolism: 54, 41
- Inorganic Ion Transport and Metabolism: 40, 35
- Arginine and proline metabolism: 35, 34
- Lipopolysaccharide Biosynthesis / Recycling: 35, 30
- Transport, extracellular: 31, 19
- Murein Recycling: 30, 23
- Oxidative Phosphorylation: 29, 42
- Transport, Outer Membrane: 28, 13
- PHAs Metabolism: 24, 2
- Purine and Pyrimidine Biosynthesis: 23, 21
- Tyrosine, Tryptophan, and Phenylalanine Metabolism: 20, 28
- Valine, leucine, and isoleucine metabolism: 19, 27
- Glycolysis / Gluconeogenesis: 19, 23
- Reactions with no subsystem: 19, 14
- Aromatic Compounds Degradation, Toluene Pathway: 18, 6
- Lysine metabolism: 16, 10
- Histidine metabolism: 15, 17
- Folate Metabolism: 14, 14
- Nitrogen metabolism: 13, 14
- Threonine and Lysine Metabolism: 13, 17
- Cysteine Metabolism: 12, 14
- Methionine Metabolism: 12, 15
- Murein Biosynthesis: 12, 9
- Citric Acid Cycle: 11, 18
- Carbohydrates and related molecules: 11, 7
- Aromatic Compounds Degradation, B Ketoadipate pathway: 10, 16
- Alanine and Aspartate Metabolism: 10, 15
- Amino acids and related molecules: 10, 6
- Membrane Metabolism: 10, 1
- Pentose phosphate pathway: 9, 7
- Aromatic Compound degradation: 8, 7
- Pyruvate metabolism: 8, 7
- Phosphate and sulfur: 8, 3
- Valine, leucine and isoleucine degradation: 7, 9
- Anaplerotic Reactions: 7, 8
- 4 hydroxyphenylacetate catabolism: 6, 3
- Tyrosine metabolism: 6, 6
- Lipids: 6, 5
- Glycine and Serine Metabolism: 6, 14
- Glutamate metabolism: 6, 7
- Methylglyoxal Metabolism: 5, 8
- Energy Metabolism: 5, 2
- Vitamins and Cofactor Biosynthesis: 5, 4
- Central Metabolism: 4, 6
- Glycolysis: 3, 4
- Fatty Acid Degradation: 3, 7
- Butanoate metabolism: 3, 3
- Nucleotides and nucleic acids: 3, 0
- Lysine biosynthesis: 3, 2
- Sulfur metabolism: 3, 4
- Other Amino Acid Metabolism: 3, 7
- Putative Transporters: 3, 2
- Membrane bioenergetics: 3, 1
- Pyrimidine metabolism: 3, 1
- Fatty acid activation: 3, 5
- Glyoxylate and dicarboxylate metabolism: 3, 6
- Glyoxylate Metabolism: 3, 4
- Glutathione metabolism: 3, 5
- Glycine, serine, alanine, and threonine metabolism: 3, 4
- Propanoate metabolism: 2, 3
- Purine synthesis: 2, 1
- TCA cycle: 2, 2
- Glycerolipid metabolism: 2, 3
- ATP-driven transport: 2, 13
- Alternate Carbon and Nitrogen source, Amines and Polyamines Metabolism: 2, 2
- Transport, ABC system: 2, 5
- cyanophycin metabolism: 2, 1
- Folate biosynthesis: 2, 1
- Pyrimidine catabolism: 2, 1
- Riboflavin metabolism: 2, 2
- Fatty Acid Metabolism: 2, 0
- Channel-type facilitator: 2, 4
- Sugar Metabolism: 2, 1
- Biomass and maintenance functions: 2, 3
- Gluconeogenesis: 2, 2
- Respiration: 2, 2
- Benzoate degradation: 1, 2
- Aminosugars metabolism: 1, 0
- Pyruvate Met: 1, 1
- Thiamine metabolism: 1, 0
- Purine metabolism (De novo): 1, 2
- Stickland Reaction: 1, 1
- Redox Metabolism: 1, 1
- Glycine, serine and threonine metabolism: 1, 1
- Purine metabolism: 1, 0
- Phenylacetyl-CoA pathway: 1, 4
- Fatty acid synthesis: 1, 0
- Fructose and mannose metabolism: 1, 1
- Methane metabolism: 1, 4
- Photosynthesis: 1, 0
- Terpenoid backbone biosynthesis: 1, 2
- Nucleotide Metabolism: 1, 1
- Polyprenyl Metabolism: 1, 1
- Inositol Metabolism: 1, 1
- NAD Metabolism: 1, 1
- Other: 1, 0
- Amino Acid Metabolism: 1, 2
- Phenylalanine metabolism: 1, 5
- Vitamin B6 metabolism: 1, 1
- Nucleotides: 1, 2
- Cofactor Metabolism: 1, 0
- Alanine, aspartate and glutamate metabolism: 1, 1
- Oxidoreduction of electron transfer metabolites: 1, 1
- SUCC transport: 1, 1
- Cofactor and Prosthetic Group Metabolism: 1, 3
- Tryptophan metabolism: 1, 4
- Aminosugar metabolism: 1, 1

Biomass reaction Biomass reaction: 0.000215957 10-Formyltetrahydrofolate + 0.497466 L-Alanine + 0.000215957 S-Adenosyl-L-methionine + 0.286451 L-Arginine + 0.233442 L-Asparagine + 0.233442 L-Aspartate + 52.4155 ATP + 0.00504062 Calcium + 0.00504062 Chloride + 0.000557809 Coenzyme A + 9.68419e-05 Co2+ + 0.129292 CTP + 0.000686609 Cu2+ + 0.0886878 L-Cysteine + 0.0253397 DATP + 0.0261638 DCTP + 0.0261638 DGTP + 0.0253397 DTTP + 0.000215957 Flavin adenine dinucleotide oxidized + 0.00650293 Fe2+ + 0.00756142 Fe3+ + 0.254849 L-Glutamine + 0.254849 L-Glutamate + 0.59329 Glycine + 0.208303 GTP + 47.0666 H2O + 0.0917461 L-Histidine + 0.281354 L-Isoleucine + 0.189029 Potassium + 0.436303 L-Leucine + 0.332324 L-Lysine + 0.148832 L-Methionine + 0.00840103 Magnesium + 0.000215957 5,10-Methylenetetrahydrofolate + 0.000669178 Mn2+ + 9.68419e-05 Menaquinol 8 + 0.00177318 Nicotinamide adenine dinucleotide + 0.000432883 Nicotinamide adenine dinucleotide phosphate + 0.179414 L-Phenylalanine + 0.214074 L-Proline + 0.000215957 Pyridoxal 5'-phosphate + 0.000215957 Riboflavin + 0.208977 L-Serine + 0.004201 Sulfate + 0.000215957 5,6,7,8-Tetrahydrofolate + 0.000215957 Thiamine diphosphate + 0.245675 L-Threonine + 0.0550478 L-Tryptophan + 0.133541 L-Tyrosine + 0.0968419 Undecaprenyl-diphospho-N-acetylmuramoyl-(N-acetylglucosamine)-L-ala-D-glu-meso-2,6-diaminopimeloyl-D-ala-D-ala + 0.139553 UTP + 0.409798 L-Valine + 0.000330231 Zinc => 52.2462 ADP + 52.2462 H+ + 52.242 Phosphate + 0.749462 Diphosphate